A KEGG organism pathway
Organism: Alienimonas californiensis (Prokaryotes > Bacteria > Planctomycetota > Alienimonas)
Genes are placed on KEGG's reference pathway by orthology. The organism may not use every step.

Interactions and regulation (reference wiring, genes placed by orthology)
* Key: -> activation, -| inhibition, => induced expression, =| repressed expression, --- binding, -+- dissociation, ..> indirect effect, -/- lost interaction, ... state change.
* Orthophosphate is linked to the complex of pstB3 + pstA + pstC + pstS (relation type not given)
* Lipopolysaccharide is linked to the complex of tagH_1/tagH_2 + tagG_1/tagG_2 (relation type not given)
* Sodium cation is linked to the complex of ybhF_2/ybhF_4 + CA12_23820 [natB] (relation type not given)
* Fe3+ is linked to idiA (relation type not given)
* Lipoprotein is linked to lolD_1/lolD_2/CA12_24460 [lolD] (relation type not given)
* Lipopolysaccharide is linked to the complex of lptB + CA12_17340 [lptG] + CA12_33380 [lptF] (relation type not given)
* Betaine/Choline/L-Proline is linked to the complex of opuBA + opuCB (relation type not given)
* Phospholipid is linked to the complex of metN2 + mlaE + CA12_34590 [mlaD] (relation type not given)
* Zinc cation/Manganese/Fe2+ is linked to the complex of znuC + mntB_1 + mntB_2 + troA (relation type not given)
* AI-2/D-Ribose/D-Xylose is linked to the complex of rbsA_1/rbsA_2 + rbsC_1/rbsC_2 + alsB/rbsB (relation type not given)

Genes
* idiA (CA12_30270): Iron deficiency-induced protein A precursor [K02012]
* opuCB (CA12_20920): Carnitine transport permease protein OpuCB [K05845, K05846]
* opuBA (CA12_20930): Choline transport ATP-binding protein OpuBA [K05847; EC 7.6.2.9]
* CA12_34590: mce related protein [K02067]
* mlaE (CA12_34500): ABC transport permease subunit MlaE [K02066]
* metN2 (CA12_34510): Methionine import ATP-binding protein MetN 2 [K02065]
* alsB (CA12_01040): D-allose-binding periplasmic protein precursor [K10439]
* rbsB (CA12_18350): D-ribose-binding periplasmic protein precursor [K10439]
* rbsC_1 (CA12_01060): Ribose transport system permease protein RbsC [K10440]
* rbsC_2 (CA12_18370): Ribose transport system permease protein RbsC [K10440]
* rbsA_1 (CA12_01050): Ribose import ATP-binding protein RbsA [K10441; EC 7.5.2.7]
* rbsA_2 (CA12_18360): Ribose import ATP-binding protein RbsA [K10441; EC 7.5.2.7]
* pstS (CA12_29200): Phosphate-binding protein PstS precursor [K02040]
* pstC (CA12_29210): Phosphate transport system permease protein PstC [K02037]
* pstA (CA12_29220): Phosphate transport system permease protein PstA [K02038]
* pstB3 (CA12_29230): Phosphate import ATP-binding protein PstB 3 [K02036; EC 7.3.2.1]
* troA (CA12_07040): Periplasmic zinc-binding protein TroA precursor [K11707]
* mntB_2 (CA12_07020): Manganese transport system membrane protein MntB [K11708]
* mntB_1 (CA12_07010): Manganese transport system membrane protein MntB [K11709]
* znuC (CA12_07030): High-affinity zinc uptake system ATP-binding protein ZnuC [K11710; EC 7.2.2.5]
* tagG_1 (CA12_02560): Teichoic acid translocation permease protein TagG [K09690]
* tagG_2 (CA12_43680): Teichoic acid translocation permease protein TagG [K09690]
* tagH_1 (CA12_02550): Teichoic acids export ATP-binding protein TagH [K09691; EC 7.5.2.14]
* tagH_2 (CA12_16330): Teichoic acids export ATP-binding protein TagH [K09691; EC 7.5.2.14]
* CA12_23820: ABC-2 family transporter protein [K09696]
* ybhF_2 (CA12_23810): putative ABC transporter ATP-binding protein YbhF [K09697; EC 7.2.2.4]
* ybhF_4 (CA12_36090): putative ABC transporter ATP-binding protein YbhF [K09697; EC 7.2.2.4]
* lolD_1 (CA12_01920): Lipoprotein-releasing system ATP-binding protein LolD [K09810; EC 7.6.2.-]
* lolD_2 (CA12_14970): Lipoprotein-releasing system ATP-binding protein LolD [K09810; EC 7.6.2.-]
* CA12_24460: P-loop containing nucleoside triphosphate hydrolase [K09810; EC 7.6.2.-]
* CA12_33380: putative permease YjgP/YjgQ family protein [K07091]
* CA12_17340: putative permease YjgP/YjgQ family protein [K11720]
* lptB (CA12_19790): Lipopolysaccharide export system ATP-binding protein LptB [K06861; EC 7.5.2.5]

The pathway described above: ABC transporters - Alienimonas californiensis
KEGG pathway acaf02010
Class: Environmental Information Processing > Membrane transport

The ATP-binding cassette (ABC) transporters form one of the largest known protein families, and are widespread in bacteria, archaea, and eukaryotes. They couple ATP hydrolysis to active transport of a wide variety of substrates such as ions, sugars, lipids, sterols, peptides, proteins, and drugs. The structure of a prokaryotic ABC transporter usually consists of three components; typically two integral membrane proteins each having six transmembrane segments, two peripheral proteins that bind and hydrolyze ATP, and a periplasmic (or lipoprotein) substrate-binding protein. Many of the genes for the three components form operons as in fact observed in many bacterial and archaeal genomes. On the other hand, in a typical eukaryotic ABC transporter, the membrane spanning protein and the ATP-binding protein are fused, forming a multi-domain protein with the membrane-spanning domain (MSD) and the nucleotide-binding domain (NBD).
